Target: Zc3h11a
Organism: Mus musculus (translated from human by orthology)
Identifier: Q6NZF1
Protein name: Zinc finger CCCH domain-containing protein 11A

Regulation collected from pathway and interaction resources:
1. Atm (Serine-protein kinase ATM) acts on Zc3h11a [SPIKE; PMID 17525332]
2. Signalling regulators without a cited paper, each acts on Zc3h11a: Cdk1, Cdk2 [HPRD, PhosphoSite, iPTMnet, phosphoELM]
3. Ar (Androgen receptor) regulates transcription of Zc3h11a [HTRIdb; PMID 20610535]
4. Trim28 (Transcription intermediary factor 1-beta) regulates transcription of Zc3h11a [PAZAR; PMID 17542650]
5. Binding partners, no direction known: Mlh1 [HINT, HPRD, IntAct, SPIKE; PMID 27229929, 16189514, 19060904, 29892012, 31515488, 17145710]